4-aminobutanoate degradation in Cisticola juncidis

Class: Amino-acid degradation. Proteins placed by automatic annotation (unreviewed entries).

Member: succinate-semialdehyde dehydrogenase (NAD(+)) (EC 1.2.1.24); succinate-semialdehyde dehydrogenase [NAD(P)(+)] (EC 1.2.1.16). Genes: Aldh5a1 (CISJUN_R02711, A0A7L1QXT3)
  succinate semialdehyde + NAD(+) + H2O = succinate + NADH + 2 H(+) [RHEA:13217]
